Carbohydrate-active enzymes of one genome, by CAZy family (locus or protein name [GenBank protein]).
Glycoside Hydrolases (GH) in 140 proteins; GlycosylTransferases (GT) in 64 proteins; Polysaccharide Lyases (PL) in 13 proteins; Carbohydrate Esterases (CE) in 12 proteins; Auxiliary Activitys (AA) in 5 proteins; Carbohydrate-Binding Modules (CBM) in 40 proteins

GH1 (2): LJB45_26295 [UTO65485.1]; LJB45_01150 [UTO61057.1]
GH2 (4): LJB45_01115 [UTO61050.1]; LJB45_04395 [UTO61648.1]; LJB45_06420 [UTO61988.1]; LJB45_02185 [UTO61249.1]
GH2+CBM42 (1): LJB45_03770 [UTO67845.1]
GH2+CBM51 (1): LJB45_02380 [UTO61285.1]
GH3 (7): LJB45_28310 [UTO65843.1]; LJB45_04000 [UTO61580.1]; LJB45_01065 (BglX) [UTO61040.1]; LJB45_10650 [UTO62730.1]; LJB45_12860 [UTO63123.1]; LJB45_26615 [UTO65540.1]; LJB45_28735 [UTO65916.1]
GH4 (5): LJB45_27285 [UTO65656.1]; LJB45_03790 [UTO61542.1]; LJB45_28535 [UTO65879.1]; LJB45_02085 [UTO61231.1]; LJB45_37440 [UTO67437.1]
GH5 (4): LJB45_03995 [UTO61579.1]; LJB45_22305 [UTO64788.1]; LJB45_04005 [UTO61581.1]; LJB45_26360 [UTO65496.1]
GH6 (5): LJB45_22295 [UTO64786.1]; LJB45_11275 [UTO62840.1]; LJB45_33685 [UTO66795.1]; LJB45_25810 [UTO65399.1]; LJB45_26355 [UTO68152.1]
GH8 (1): LJB45_22220 [UTO64775.1]
GH9 (1): LJB45_01950 [UTO61206.1]
GH10+CBM13 (1): LJB45_35050 [UTO67018.1]
GH10+CBM2 (1): LJB45_04040 [UTO61588.1]
GH11 (1): LJB45_19685 [UTO64327.1]
GH12 (1): LJB45_10625 [UTO62725.1]
GH13 (6): LJB45_09225 [UTO62471.1]; LJB45_11810 (TreS) [UTO62936.1]; LJB45_30785 [UTO66278.1]; LJB45_11805 [UTO62935.1]; LJB45_30745 [UTO66271.1]; LJB45_29625 [UTO66070.1]
GH15 (3): LJB45_32985 [UTO66681.1]; LJB45_32645 [UTO66624.1]; LJB45_27165 (fragment) [UTO68162.1]
GH16 (1): LJB45_04455 [UTO61659.1]
GH18 (7): LJB45_26285 [UTO65483.1]; LJB45_13955 [UTO63317.1]; LJB45_14155 [UTO63352.1]; LJB45_11865 [UTO62946.1]; LJB45_04570 [UTO61678.1]; LJB45_36550 [UTO68285.1]; LJB45_37345 [UTO67424.1]
GH20 (3): LJB45_26475 [UTO65516.1]; LJB45_23990 [UTO65079.1]; LJB45_25455 [UTO65336.1]
GH23 (2): LJB45_18250 [UTO64079.1]; LJB45_29230 [UTO66002.1]
GH25 (3): LJB45_00505 [UTO60935.1]; LJB45_12515 [UTO63062.1]; LJB45_11615 [UTO62905.1]
GH27 (1): LJB45_09585 [UTO62537.1]
GH27+CBM51 (1): LJB45_38665 [UTO67651.1]
GH28 (1): LJB45_37150 [UTO67388.1]
GH29 (5): LJB45_27340 [UTO65666.1]; LJB45_07335 [UTO62139.1]; LJB45_08730 [UTO62387.1]; LJB45_37405 [UTO67432.1]; LJB45_37400 [UTO67431.1]
GH29+CBM32 (1): LJB45_01800 [UTO61180.1]
GH29+CBM32+CBM35+CBM35 (1): LJB45_37155 [UTO67389.1]
GH30 (2): LJB45_28605 [UTO65892.1]; LJB45_15875 [UTO63650.1]
GH31 (2): LJB45_07325 (fragment) [UTO62137.1]; LJB45_25315 (YicI) [UTO65310.1]
GH31+CBM108 (1): LJB45_07310 [UTO62134.1]
GH33 (3): LJB45_30545 [UTO66238.1]; LJB45_07825 [UTO62223.1]; LJB45_02535 [UTO61315.1]
GH35+CBM51 (1): LJB45_07320 [UTO62136.1]
GH36 (3): LJB45_06175 [UTO61945.1]; LJB45_09605 [UTO62541.1]; LJB45_35255 [UTO67044.1]
GH38 (2): LJB45_08855 [UTO62408.1]; LJB45_37445 [UTO67438.1]
GH42 (1): LJB45_10630 [UTO62726.1]
GH43 (2): LJB45_03780 [UTO61540.1]; LJB45_38260 [UTO67582.1]
GH46 (1): LJB45_06130 [UTO61937.1]
GH51 (1): LJB45_28625 [UTO65896.1]
GH55 (1): LJB45_01190 [UTO61065.1]
GH64 (2): LJB45_32975 [UTO66679.1]; LJB45_37270 [UTO67411.1]
GH65 (2): LJB45_06905 [UTO62075.1]; LJB45_02170 [UTO67825.1]
GH65+CBM32 (1): LJB45_26580 [UTO65534.1]
GH74 (1): LJB45_05885 [UTO67884.1]
GH75 (1): LJB45_01215 [UTO61070.1]
GH77 (1): LJB45_27335 (MalQ) [UTO65665.1]
GH84+CBM32 (1): LJB45_27325 [UTO68166.1]
GH88 (1): LJB45_37335 [UTO67423.1]
GH89+CBM108 (2): LJB45_07350 [UTO62142.1]; LJB45_30800 [UTO66280.1]
GH92 (2): LJB45_09535 [UTO62527.1]; LJB45_01855 [UTO61190.1]
GH93 (1): LJB45_29345 [UTO66022.1]
GH95 (4): LJB45_06600 [UTO62023.1]; LJB45_01695 [UTO61159.1]; LJB45_08350 [UTO62319.1]; LJB45_38145 [UTO67559.1]
GH97 (1): LJB45_08345 [UTO62318.1]
GH99 (1): LJB45_38115 [UTO67555.1]
GH105 (1): LJB45_01820 [UTO61183.1]
GH106 (1): LJB45_36940 [UTO67347.1]
GH114 (1): LJB45_31710 [UTO66451.1]
GH123 (1): LJB45_07315 [UTO62135.1]
GH130 (1): LJB45_06980 [UTO62086.1]
GH141 (1): LJB45_28410 [UTO65859.1]
GH154 (2): LJB45_04400 [UTO61649.1]; LJB45_02435 [UTO61296.1]
GH158+CBM32 (1): LJB45_01180 [UTO61063.1]
GH178 (1): LJB45_29510 [UTO66052.1]
GH184 (1): LJB45_13420 [UTO63221.1]
GHnc (5): LJB45_32830 [UTO66660.1]; LJB45_14975 [UTO63502.1]; LJB45_30165 [UTO66168.1]; LJB45_31945 [UTO66496.1]; LJB45_13225 [UTO63184.1]
GHnc+CBM50 (3): LJB45_24505 [UTO65167.1]; LJB45_00155 [UTO60876.1]; LJB45_24500 [UTO65166.1]
GT1 (5): LJB45_22645 [UTO64851.1]; LJB45_26210 [UTO65470.1]; LJB45_26620 [UTO65541.1]; LJB45_01940 [UTO61204.1]; LJB45_01510 [UTO61125.1]
GT2 (16): LJB45_25090 [UTO65273.1]; LJB45_24160 [UTO65107.1]; LJB45_09315 [UTO62487.1]; LJB45_25100 [UTO65275.1]; LJB45_25095 [UTO65274.1]; LJB45_22280 [UTO64783.1]; LJB45_21180 [UTO64593.1]; LJB45_22800 [UTO64877.1]; LJB45_33690 [UTO66796.1]; LJB45_00520 [UTO60938.1]; LJB45_24775 [UTO65218.1]; LJB45_24050 [UTO68119.1]; LJB45_25130 [UTO68136.1]; LJB45_38825 [UTO67676.1]; LJB45_36485 [UTO67260.1]; LJB45_04540 [UTO67858.1]
GT4 (17): LJB45_05445 [UTO61824.1]; LJB45_22730 (MshA) [UTO64866.1]; LJB45_33805 [UTO66815.1]; LJB45_29500 [UTO66050.1]; LJB45_16530 [UTO63774.1]; LJB45_13240 [UTO63187.1]; LJB45_33070 [UTO66694.1]; LJB45_29835 [UTO66105.1]; LJB45_31190 [UTO66355.1]; LJB45_01765 [UTO61173.1]; LJB45_33695 [UTO66797.1]; LJB45_32970 [UTO66678.1]; LJB45_39045 [UTO67716.1]; LJB45_39050 [UTO67717.1]; LJB45_36410 [UTO67246.1]; LJB45_38525 [UTO67624.1]; LJB45_36450 [UTO68284.1]
GT20 (1): LJB45_23190 [UTO64943.1]
GT28 (2): LJB45_31460 (MurG) [UTO66404.1]; LJB45_29430 [UTO66038.1]
GT35 (1): LJB45_11780 (GlgP) [UTO62931.1]
GT39 (1): LJB45_14995 [UTO63506.1]
GT51 (6): LJB45_14010 [UTO63327.1]; LJB45_20530 [UTO64479.1]; LJB45_25715 [UTO65384.1]; LJB45_21720 [UTO64686.1]; LJB45_01270 [UTO61081.1]; LJB45_09355 [UTO67937.1]
GT81 (1): LJB45_23195 [UTO64944.1]
GT87 (2): LJB45_29405 (fragment) [UTO66033.1]; LJB45_15970 [UTO63669.1]
GT119 (3): LJB45_27585 (RodA) [UTO65709.1]; LJB45_31455 (FtsW) [UTO66403.1]; LJB45_20290 [UTO64435.1]
GTnc (7): LJB45_29865 [UTO66111.1]; LJB45_06305 [UTO61968.1]; LJB45_24835 [UTO65230.1]; LJB45_33140 [UTO66705.1]; LJB45_08860 [UTO62409.1]; LJB45_30385 [UTO68203.1]; LJB45_35695 [UTO67118.1]
PL1 (1): LJB45_28635 [UTO65898.1]
PL3 (1): LJB45_11790 [UTO62932.1]
PL7 (2): LJB45_28540 [UTO65880.1]; LJB45_37725 [UTO67488.1]
PL8 (1): LJB45_06975 [UTO62085.1]
PL9 (1): LJB45_32435 [UTO66585.1]
PL11 (1): LJB45_11785 [UTO67968.1]
PL12 (1): LJB45_36435 [UTO67251.1]
PL20 (1): LJB45_37815 [UTO67502.1]
PL26 (1): LJB45_05510 [UTO61835.1]
PL38 (1): LJB45_05050 [UTO61753.1]
PL42 (1): LJB45_04285 [UTO61629.1]
PLnc (1): LJB45_22740 [UTO64867.1]
CE4 (3): LJB45_25475 [UTO65340.1]; LJB45_04045 [UTO61589.1]; LJB45_32430 [UTO66584.1]
CE4+GT2 (1): LJB45_13965 [UTO67994.1]
CE9 (1): LJB45_23165 (NagA) [UTO64939.1]
CE12 (1): LJB45_04405 [UTO61650.1]
CE14 (4): LJB45_11560 (McA) [UTO62894.1]; LJB45_14360 (McA) [UTO63392.1]; LJB45_13480 (MshB) [UTO63230.1]; LJB45_35985 [UTO67170.1]
CEnc+CEnc (1): LJB45_06550 [UTO62013.1]
CEnc+GT2 (1): LJB45_11930 [UTO62959.1]
AA10 (4): LJB45_25890 [UTO65412.1]; LJB45_38335 [UTO67593.1]; LJB45_35190 [UTO68271.1]; LJB45_33270 [UTO68249.1]
AA10+CBM2 (1): LJB45_09230 [UTO62472.1]
CBM2 (1): LJB45_19845 [UTO64354.1]
CBM2+GH48 (1): LJB45_26365 [UTO65497.1]
CBM6 (1): LJB45_07730 [UTO62205.1]
CBM12+GH19 (1): LJB45_06145 [UTO61940.1]
CBM32+CBM32 (1): LJB45_36770 [UTO67314.1]
CBM32+CBM32+GH16 (1): LJB45_01145 [UTO61056.1]
CBM32+CBM32+GH87 (1): LJB45_36855 [UTO67331.1]
CBM32+GH92+CBMnc (1): LJB45_09510 [UTO62522.1]
CBM35 (2): LJB45_23155 [UTO64937.1]; LJB45_36620 [UTO67285.1]
CBM48+GH13 (4): LJB45_11650 (GlgX) [UTO62911.1]; LJB45_09240 (TreZ) [UTO62474.1]; LJB45_09205 (GlgX) [UTO62467.1]; LJB45_11820 (GlgB) [UTO67969.1]
CBM50 (3): LJB45_02035 [UTO61222.1]; LJB45_18715 [UTO64161.1]; LJB45_28975 [UTO65960.1]
CBM67+GH78 (1): LJB45_04315 [UTO61635.1]
CBM108 (2): LJB45_07330 [UTO62138.1]; LJB45_07340 [UTO62140.1]

Together, these records describe Streptomyces rapamycinicus SRMK07.